EMBL GEMs Salegentibacter salegens ACAM 48: Galactose metabolism
Organism: Salegentibacter salegens ACAM 48
3 reactions and 2 genes.
The model file names no subsystems; reactions are grouped by the subsystem or pathway that their identifiers have in BiGG, VMH, KEGG or MetaCyc, so a group may be only a fragment of its pathway.

1. Galactose 1 phosphate uridylyltransferase, EC 2.7.7.64
   Alpha-D-Galactose 1-phosphate + H+ + UTP <=> Diphosphate + UDPgalactose  (cytosol)
   Genes: WP_079733615.1

2. Beta-glucuronidase (tryptophanyl)
   H2O + Tryptophanyl-beta-D-glucuronide => D-Glucuronate + H+ + L-Tryptophan  (cytosol)
   Genes: WP_079733874.1

3. Glucuronosyltransferase (tryptophanyl)
   L-Tryptophan + UDP-D-glucuronate <=> UDP + Tryptophanyl-beta-D-glucuronide  (cytosol)